# Protein biosynthesis > ribosome biogenesis > large ribosomal subunit (LSU) > LSU processome > pre-60S ribosomal subunit nuclear export > ATP-dependent export factor (MDN1)

Organism: Lactuca sativa
Source: MapMan bin assignment (PLAZA 5.0)

Genes assigned to this bin (2):
- Lsat_1_v5_gn_4_95020
- Lsat_1_v5_gn_7_1960

Identifier: 17.1.2.2.2.4
Parent bin: Protein biosynthesis > ribosome biogenesis > large ribosomal subunit (LSU) > LSU processome > pre-60S ribosomal subunit nuclear export
